A KEGG organism pathway
Organism: Hymenobacter tibetensis (Prokaryotes > Bacteria > Bacteroidota > Hymenobacter)
Genes are placed on KEGG's reference pathway by orthology. The organism may not use every step.

Reactions:
L-Tyrosine => L-Tyrosyl-tRNA(Tyr). ATP + L-Tyrosine + tRNA(Tyr) <=> AMP + Diphosphate + L-Tyrosyl-tRNA(Tyr) (R02918, EC 6.1.1.1). Catalysed by tyrosyl-tRNA synthetase: tyrS (MTX78_11185).
L-Alanine => L-Alanyl-tRNA. ATP + L-Alanine + tRNA(Ala) <=> AMP + Diphosphate + L-Alanyl-tRNA (R03038, EC 6.1.1.7). Catalysed by alanyl-tRNA synthetase: alaS (MTX78_11690).
L-Arginine => L-Arginyl-tRNA(Arg). ATP + L-Arginine + tRNA(Arg) <=> AMP + Diphosphate + L-Arginyl-tRNA(Arg) (R03646, EC 6.1.1.19). Catalysed by arginyl-tRNA synthetase: argS (MTX78_16245).
L-Asparagine => L-Asparaginyl-tRNA(Asn). ATP + L-Asparagine + tRNA(Asn) <=> AMP + Diphosphate + L-Asparaginyl-tRNA(Asn) (R03648, EC 6.1.1.22). Catalysed by asparaginyl-tRNA synthetase: asnS (MTX78_21480).
L-Asparaginyl-tRNA(Asn) => L-Aspartyl-tRNA(Asn). L-Asparaginyl-tRNA(Asn) + L-Glutamate + Orthophosphate + ADP <=> L-Aspartyl-tRNA(Asn) + L-Glutamine + ATP + H2O (R04212, EC 6.3.5.6). Catalysed by aspartyl-tRNA(Asn)/glutamyl-tRNA(Gln) amidotransferase subunit A: gatA (MTX78_20330); aspartyl-tRNA(Asn)/glutamyl-tRNA(Gln) amidotransferase subunit B: gatB (MTX78_11665); aspartyl-tRNA(Asn)/glutamyl-tRNA(Gln) amidotransferase subunit C: gatC (MTX78_17420).
L-Cysteine => L-Cysteinyl-tRNA(Cys). ATP + L-Cysteine + tRNA(Cys) <=> AMP + Diphosphate + L-Cysteinyl-tRNA(Cys) (R03650, EC 6.1.1.16). Catalysed by cysteinyl-tRNA synthetase: cysS (MTX78_20230).
Glutaminyl-tRNA => L-Glutamyl-tRNA(Gln). Glutaminyl-tRNA + L-Glutamate + Orthophosphate + ADP <=> L-Glutamyl-tRNA(Gln) + L-Glutamine + ATP + H2O (R03905, EC 6.3.5.7). Catalysed by aspartyl-tRNA(Asn)/glutamyl-tRNA(Gln) amidotransferase subunit A: gatA; aspartyl-tRNA(Asn)/glutamyl-tRNA(Gln) amidotransferase subunit B: gatB; aspartyl-tRNA(Asn)/glutamyl-tRNA(Gln) amidotransferase subunit C: gatC.
Glycine => Glycyl-tRNA(Gly). ATP + Glycine + tRNA(Gly) <=> AMP + Diphosphate + Glycyl-tRNA(Gly) (R03654, EC 6.1.1.14). Catalysed by glycyl-tRNA synthetase: MTX78_23085.
L-Histidine => L-Histidyl-tRNA(His). ATP + L-Histidine + tRNA(His) <=> AMP + Diphosphate + L-Histidyl-tRNA(His) (R03655, EC 6.1.1.21). Catalysed by histidyl-tRNA synthetase: hisS (MTX78_09345).
L-Isoleucine => L-Isoleucyl-tRNA(Ile). ATP + L-Isoleucine + tRNA(Ile) <=> AMP + Diphosphate + L-Isoleucyl-tRNA(Ile) (R03656, EC 6.1.1.5). Catalysed by isoleucyl-tRNA synthetase: ileS (MTX78_23100).
L-Leucine => L-Leucyl-tRNA. ATP + L-Leucine + tRNA(Leu) <=> AMP + Diphosphate + L-Leucyl-tRNA (R03657, EC 6.1.1.4). Catalysed by leucyl-tRNA synthetase: leuS (MTX78_12030).
L-Lysine => L-Lysyl-tRNA. ATP + L-Lysine + tRNA(Lys) <=> AMP + Diphosphate + L-Lysyl-tRNA (R03658, EC 6.1.1.6). Catalysed by lysyl-tRNA synthetase, class II: lysS (MTX78_05725).
L-Methionine => L-Methionyl-tRNA. ATP + L-Methionine + tRNA(Met) <=> AMP + Diphosphate + L-Methionyl-tRNA (R03659, EC 6.1.1.10). Catalysed by methionyl-tRNA synthetase: metG (MTX78_04420).
L-Methionyl-tRNA + 10-Formyltetrahydrofolate <=> Tetrahydrofolate + N-Formylmethionyl-tRNA (R03940, EC 2.1.2.9). Catalysed by methionyl-tRNA formyltransferase: fmt (MTX78_15330).
L-Phenylalanine => L-Phenylalanyl-tRNA(Phe). ATP + L-Phenylalanine + tRNA(Phe) <=> AMP + Diphosphate + L-Phenylalanyl-tRNA(Phe) (R03660, EC 6.1.1.20). Catalysed by phenylalanyl-tRNA synthetase alpha chain: pheS (MTX78_01130); phenylalanyl-tRNA synthetase beta chain: pheT (MTX78_03830).
L-Proline => L-Prolyl-tRNA(Pro). ATP + L-Proline + tRNA(Pro) <=> AMP + Diphosphate + L-Prolyl-tRNA(Pro) (R03661, EC 6.1.1.15). Catalysed by prolyl-tRNA synthetase: proS (MTX78_21590).
L-Serine => L-Seryl-tRNA(Ser). ATP + L-Serine + tRNA(Ser) <=> AMP + Diphosphate + L-Seryl-tRNA(Ser) (R03662, EC 6.1.1.11). Catalysed by seryl-tRNA synthetase: serS (MTX78_18015).
L-Threonine => L-Threonyl-tRNA(Thr). ATP + L-Threonine + tRNA(Thr) <=> AMP + Diphosphate + L-Threonyl-tRNA(Thr) (R03663, EC 6.1.1.3). Catalysed by threonyl-tRNA synthetase: thrS (MTX78_10895).
L-Tryptophan => L-Tryptophanyl-tRNA(Trp). ATP + L-Tryptophan + tRNA(Trp) <=> AMP + Diphosphate + L-Tryptophanyl-tRNA(Trp) (R03664, EC 6.1.1.2). Catalysed by tryptophanyl-tRNA synthetase: trpS (MTX78_16185).
L-Valine => L-Valyl-tRNA(Val). ATP + L-Valine + tRNA(Val) <=> AMP + Diphosphate + L-Valyl-tRNA(Val) (R03665, EC 6.1.1.9). Catalysed by valyl-tRNA synthetase: MTX78_08505.
L-Aspartate => L-Aspartyl-tRNA(Asp). tRNA(Asp) + L-Aspartate + ATP <=> L-Aspartyl-tRNA(Asp) + Diphosphate + AMP (R05577, EC 6.1.1.12). Catalysed by aspartyl-tRNA synthetase: aspS (MTX78_03195).
L-Glutamate => L-Glutamyl-tRNA(Glu). tRNA(Glu) + L-Glutamate + ATP <=> L-Glutamyl-tRNA(Glu) + Diphosphate + AMP (R05578, EC 6.1.1.17). Catalysed by glutamyl-tRNA synthetase: gltX (MTX78_00100), MTX78_03590.
L-Serine => L-Seryl-tRNA(Sec). ATP + L-Serine + tRNA(Sec) <=> AMP + Diphosphate + L-Seryl-tRNA(Sec) (R08218, EC 6.1.1.11). Catalysed by seryl-tRNA synthetase: serS.

Other genes on the map:
MTX78_00340: tRNA-Ala [K14218]
MTX78_02880: tRNA-Ala [K14218]
MTX78_16350: tRNA-Ala [K14218]
MTX78_04820: tRNA-Ala [K14218]
MTX78_09530: tRNA-Arg [K14219]
MTX78_20820: tRNA-Arg [K14219]
MTX78_18260: tRNA-Arg [K14219]
MTX78_07610: tRNA-Arg [K14219]
MTX78_09485: tRNA-Arg [K14219]
MTX78_01120: tRNA-Asn [K14220]
MTX78_01360: tRNA-Asp [K14221]
MTX78_12445: tRNA-Asp [K14221]
MTX78_16945: tRNA-Cys [K14222]
MTX78_04450: tRNA-Gln [K14223]
MTX78_13155: tRNA-Glu [K14224]
MTX78_13185: tRNA-Glu [K14224]
MTX78_19565: tRNA-Gly [K14225]
MTX78_19700: tRNA-Gly [K14225]
MTX78_20550: tRNA-Gly [K14225]
MTX78_02800: tRNA-His [K14226]
MTX78_00335: tRNA-Ile [K14227]
MTX78_02875: tRNA-Ile [K14227]
MTX78_16355: tRNA-Ile [K14227]
MTX78_06180: tRNA-Leu [K14228]
MTX78_20555: tRNA-Leu [K14228]
MTX78_06775: tRNA-Leu [K14228]
MTX78_16385: tRNA-Leu [K14228]
MTX78_13645: tRNA-Leu [K14228]
MTX78_02740: tRNA-Lys [K14229]
MTX78_15260: tRNA-Lys [K14229]
MTX78_11120: tRNA-Met [K14230]
MTX78_22400: tRNA-Met [K14230]
MTX78_07715: tRNA-Ile [K14230]
MTX78_22085: tRNA-Phe [K14231]
MTX78_22160: tRNA-Pro [K14232]
MTX78_09480: tRNA-Pro [K14232]
MTX78_09475: tRNA-Ser [K14233]
MTX78_05840: tRNA-Ser [K14233]
MTX78_08275: tRNA-Ser [K14233]
MTX78_05845: tRNA-Ser [K14233]
MTX78_02150: tRNA-Thr [K14234]
MTX78_19560: tRNA-Thr [K14234]
MTX78_11440: tRNA-Thr [K14234]
MTX78_19550: tRNA-Trp [K14235]
MTX78_19570: tRNA-Tyr [K14236]
MTX78_21130: tRNA-Val [K14237]
MTX78_21825: tRNA-Val [K14237]
MTX78_21830: tRNA-Val [K14237]

The pathway described above: Aminoacyl-tRNA biosynthesis - Hymenobacter tibetensis
KEGG pathway htb00970
Class: Genetic Information Processing > Translation
